One subsystem of EMBL GEMs Geofilum rubicundum JCM 15548, a genome-scale metabolic model of Geofilum rubicundum JCM 15548: 90 reactions and 39 genes.
The model file names no subsystems; reactions are grouped by the subsystem or pathway that their identifiers have in BiGG, VMH, KEGG or MetaCyc, so a group may be only a fragment of its pathway.

1. Adenylate kinase, EC 2.7.4.3
   AMP + ATP <=> 2 ADP  (cytosol)
   Genes: WP_062122780.1

2. Adentylate kinase (GTP), EC 2.7.4.4
   AMP + GTP <=> ADP + GDP  (cytosol)
   Genes: WP_062122780.1 or WP_062126093.1

3. Adenylate cyclase, EC 4.6.1.1
   ATP => CAMP + Diphosphate  (cytosol)

4. 3',5'-cyclic-nucleotide phosphodiesterase, EC 3.1.4.53
   CAMP + H2O => AMP + H+  (cytosol)
   Genes: WP_062128085.1

5. ADPribose diphosphatase, EC 3.6.1.13
   ADPribose + H2O => AMP + 2 H+ + Alpha-D-Ribose 5-phosphate  (cytosol)
   Genes: WP_062122377.1 or WP_062124402.1

6. Ap4A synthetase, EC 2.7.7
   2 ATP + H+ => P1,P4-Bis(5'-adenosyl) tetraphosphate + Diphosphate  (cytosol)
   Genes: WP_062123041.1

7. Ap4A hydrolase, EC 3.6.1.41
   P1,P4-Bis(5'-adenosyl) tetraphosphate + H2O => 2 ADP + 2 H+  (cytosol)

8. ATP amine hydrolysis (spontaneous), EC 3.5.4.18
   ATP + H+ + H2O => ITP + Ammonium  (cytosol)
   Genes: none (spontaneous)

9. Adentylate kinase (ITP)
   AMP + ITP <=> ADP + IDP  (cytosol)
   Genes: WP_062122780.1

10. Nucleoside-triphosphatase (ITP), EC 3.6.1.5
   H2O + ITP => H+ + IDP + Phosphate  (cytosol)
   Genes: WP_062123613.1

11. Nucleoside triphosphate pyrophosphorylase (itp), EC 3.6.1.8
   H2O + ITP => H+ + IMP + Diphosphate  (cytosol)
   Genes: WP_062122127.1

12. 5'-nucleotidase (IMP), EC 3.1.3.5
   H2O + IMP => Inosine + Phosphate  (cytosol)
   Genes: WP_062127984.1 or WP_062128174.1

13. Purine-nucleoside phosphorylase (Inosine), EC 2.4.2.15
   Inosine + Phosphate <=> Hypoxanthine + Alpha-D-Ribose 1-phosphate  (cytosol)
   Genes: WP_062124796.1

14. Hypoxanthine phosphoribosyltransferase (Hypoxanthine), EC 2.4.2.8
   Hypoxanthine + 5-Phospho-alpha-D-ribose 1-diphosphate => IMP + Diphosphate  (cytosol)
   Genes: WP_062122778.1

15. Purine-nucleoside phosphorylase (Deoxyinosine), EC 2.4.2.4
   Deoxyinosine + Phosphate <=> 2-Deoxy-D-ribose 1-phosphate + Hypoxanthine  (cytosol)
   Genes: WP_062124796.1

16. Deoxyuridine phosphorylase, EC 2.4.2.4
   Deoxyuridine + Phosphate <=> 2-Deoxy-D-ribose 1-phosphate + Uracil  (cytosol)
   Genes: WP_062124796.1

17. Purine-nucleoside phosphorylase (Deoxyadenosine), EC 2.4.2.1
   Deoxyadenosine + Phosphate <=> 2-Deoxy-D-ribose 1-phosphate + Adenine  (cytosol)
   Genes: WP_062124796.1

18. Purine-nucleoside phosphorylase (Deoxyguanosine), EC 2.4.2.4
   Deoxyguanosine + Phosphate <=> 2-Deoxy-D-ribose 1-phosphate + Guanine  (cytosol)
   Genes: WP_062124796.1

19. Thymidine phosphorylase, EC 2.4.2.4
   Phosphate + Thymidine <=> 2-Deoxy-D-ribose 1-phosphate + Thymine  (cytosol)

20. Guanine deaminase, EC 3.5.4.3
   Guanine + H+ + H2O => Ammonium + Xanthine  (cytosol)
   Genes: WP_062123702.1

21. Purine-nucleoside phosphorylase (Xanthosine), EC 2.4.2.1
   Phosphate + Xanthosine <=> Alpha-D-Ribose 1-phosphate + Xanthine  (cytosol)
   Genes: WP_062124796.1

22. Purine-nucleoside phosphorylase (Adenosine), EC 2.4.2.1
   Adenosine + Phosphate <=> Adenine + Alpha-D-Ribose 1-phosphate  (cytosol)
   Genes: WP_062124796.1

23. Adenine deaminase, EC 3.5.4.2
   Adenine + H+ + H2O => Hypoxanthine + Ammonium  (cytosol)
   Genes: WP_062127254.1

24. Adenine phosphoribosyltransferase, EC 2.4.2.8
   Adenine + 5-Phospho-alpha-D-ribose 1-diphosphate => AMP + Diphosphate  (cytosol)
   Genes: WP_062122778.1

25. Purine-nucleoside phosphorylase (Guanosine), EC 2.4.2.15
   Guanosine + Phosphate <=> Guanine + Alpha-D-Ribose 1-phosphate  (cytosol)
   Genes: WP_062124796.1

26. Guanine phosphoribosyltransferase, EC 2.4.2.8
   Guanine + 5-Phospho-alpha-D-ribose 1-diphosphate => GMP + Diphosphate  (cytosol)
   Genes: WP_062122778.1

27. Guanylate kinase (GMP:ATP), EC 2.7.4.8
   ATP + GMP <=> ADP + GDP  (cytosol)
   Genes: WP_062126093.1 or WP_062126203.1

28. 5'-nucleotidase (GMP), EC 3.1.3.5
   GMP + H2O => Guanosine + Phosphate  (cytosol)
   Genes: WP_062127984.1 or WP_062127986.1 or WP_062128174.1

29. Xanthine phosphoribosyltransferase, EC 2.4.2.8
   5-Phospho-alpha-D-ribose 1-diphosphate + Xanthine => Diphosphate + Xanthosine 5'-phosphate  (cytosol)
   Genes: WP_062122778.1

30. 5'-nucleotidase (XMP), EC 3.1.3.5
   H2O + Xanthosine 5'-phosphate => Phosphate + Xanthosine  (cytosol)
   Genes: WP_062127984.1 or WP_062127986.1 or WP_062128174.1

31. Uracil phosphoribosyltransferase, EC 2.4.2.9
   5-Phospho-alpha-D-ribose 1-diphosphate + Uracil => Diphosphate + UMP  (cytosol)
   Genes: WP_062124801.1

32. 5'-nucleotidase (UMP), EC 3.1.3.5
   H2O + UMP => Phosphate + Uridine  (cytosol)
   Genes: WP_062122111.1 or WP_062127984.1 or WP_062127986.1 or WP_062128174.1

33. Uridine kinase  ATPUridine, EC 2.7.1.48
   ATP + Uridine => ADP + H+ + UMP  (cytosol)
   Genes: WP_062126851.1

34. UMP kinase, EC 2.7.4.4
   ATP + UMP <=> ADP + UDP  (cytosol)
   Genes: WP_062122999.1

35. Uridine kinase (GTP:Uridine), EC 2.7.1.48
   GTP + Uridine => GDP + H+ + UMP  (cytosol)
   Genes: WP_062126851.1

36. Cytosine deaminase, EC 3.5.4.1
   Cytosine + H+ + H2O => Ammonium + Uracil  (cytosol)
   Genes: WP_062128768.1

37. Cytidylate kinase (CMP), EC 2.7.4.25
   ATP + CMP <=> ADP + CDP  (cytosol)
   Genes: WP_062122999.1

38. Nucleoside-diphosphate kinase (ATP:CDP), EC 2.7.4.6
   ATP + CDP <=> ADP + CTP  (cytosol)
   Genes: WP_062122531.1

39. Nucleoside-triphosphatase (CTP), EC 3.6.1.5
   CTP + H2O => CDP + H+ + Phosphate  (cytosol)
   Genes: WP_062123613.1

40. Ribonucleoside-diphosphate reductase (CDP), EC 1.17.4.1
   CDP + Reduced thioredoxin => DCDP + H2O + Oxidized thioredoxin  (cytosol)
   Genes: WP_062122187.1

41. Cytidylate kinase (dCMP), EC 2.7.4.25
   ATP + DCMP <=> ADP + DCDP  (cytosol)
   Genes: WP_062122999.1

42. Nucleoside-diphosphate kinase (ATP:dCDP), EC 2.7.4.6
   ATP + DCDP <=> ADP + DCTP  (cytosol)
   Genes: WP_062122531.1

43. Nucleoside triphosphate pyrophosphorylase (dctp), EC 3.6.1.65
   DCTP + H2O => DCMP + H+ + Diphosphate  (cytosol)
   Genes: WP_062127778.1

44. 5'-nucleotidase (dCMP), EC 3.1.3.89
   DCMP + H2O => Deoxycytidine + Phosphate  (cytosol)
   Genes: WP_062127986.1 or WP_062128174.1

45. Deoxycytidine deaminase, EC 3.5.4.5
   Deoxycytidine + H+ + H2O => Deoxyuridine + Ammonium  (cytosol)
   Genes: WP_062125275.1

46. Deoxyuridine kinase (ATP:Deoxyuridine), EC 2.7.1.21
   ATP + Deoxyuridine => ADP + DUMP + H+  (cytosol)
   Genes: WP_062122087.1

47. 5'-nucleotidase (dUMP), EC 3.1.3.89
   DUMP + H2O => Deoxyuridine + Phosphate  (cytosol)
   Genes: WP_062122111.1 or WP_062127986.1 or WP_062128174.1

48. Thymidylate synthase, EC 2.1.1.45
   DUMP + 5,10-Methylenetetrahydrofolate => 7,8-Dihydrofolate + DTMP  (cytosol)
   Genes: WP_062123070.1

49. DTMP kinase, EC 2.7.4.9
   ATP + DTMP <=> ADP + DTDP  (cytosol)

50. Nucleoside-diphosphate kinase (ATP:dTDP), EC 2.7.4.6
   ATP + DTDP <=> ADP + DTTP  (cytosol)
   Genes: WP_062122531.1

51. 5'-nucleotidase (dTMP), EC 3.1.3.89
   DTMP + H2O => Phosphate + Thymidine  (cytosol)
   Genes: WP_062122111.1 or WP_062127986.1 or WP_062128174.1

52. Thymidine kinase (ATP:thymidine), EC 2.7.1.21
   ATP + Thymidine => ADP + DTMP + H+  (cytosol)
   Genes: WP_062122087.1

53. Uridylate kinase (dUMP), EC 2.7.4.9
   ATP + DUMP <=> ADP + DUDP  (cytosol)
   Genes: WP_062122999.1

54. Nucleoside-diphosphate kinase (ATP:dUDP), EC 2.7.4.6
   ATP + DUDP <=> ADP + DUTP  (cytosol)
   Genes: WP_062122531.1

55. DUTP diphosphatase, EC 3.6.1.23
   DUTP + H2O => DUMP + H+ + Diphosphate  (cytosol)
   Genes: WP_062127278.1

56. Nucleoside triphosphate pyrophosphorylase (ctp), EC 3.6.1.8
   CTP + H2O => CMP + H+ + Diphosphate  (cytosol)
   Genes: WP_062127778.1

57. Ribonucleoside triphosphate reductase  CTP, EC 1.17.4.2
   CTP + Reduced thioredoxin => DCTP + H2O + Oxidized thioredoxin  (cytosol)
   Genes: WP_062129014.1

58. Deoxyadenylate kinase, EC 2.7.4.3
   ATP + DAMP <=> ADP + DADP  (cytosol)
   Genes: WP_062122780.1 or WP_062128148.1

59. Nucleoside-diphosphate kinase (ATP:dADP), EC 2.7.4.6
   ATP + DADP <=> ADP + DATP  (cytosol)
   Genes: WP_062122531.1

60. DATP amine hydrolysis (spontaneous)
   DATP + H+ + H2O => DITP + Ammonium  (cytosol)
   Genes: none (spontaneous)

61. Nucleoside triphosphate pyrophosphorylase (ditp), EC 3.6.1.66
   DITP + H2O => DIMP + H+ + Diphosphate  (cytosol)
   Genes: WP_062122127.1

62. 5'-nucleotidase (dIMP)
   DIMP + H2O => Deoxyinosine + Phosphate  (cytosol)

63. Diguanylate cyclase
   2 GTP => 2 Diphosphate + Cyclic diguanosine monophosphate  (cytosol)
   Genes: WP_062121951.1 or WP_062122553.1 or WP_062122928.1 or WP_062123749.1 or WP_062125774.1

64. GTP amine hydrolysis (spontaneous)
   GTP + H+ + H2O => Ammonium + XTP  (cytosol)
   Genes: none (spontaneous)

65. Nucleoside triphosphate pyrophosphorylase (xtp), EC 3.6.1.66
   H2O + XTP => H+ + Diphosphate + Xanthosine 5'-phosphate  (cytosol)
   Genes: WP_062122127.1

66. Linear diguanylate phosphodiesterase
   H2O + 5-Phosphoguanylyl(3->5)guanosine => 2 GMP + H+  (cytosol)

67. Nucleoside-diphosphate kinase (ATP:GDP), EC 2.7.4.6
   ATP + GDP <=> ADP + GTP  (cytosol)
   Genes: WP_062122531.1

68. Nucleoside-diphosphate kinase (ATP:UDP), EC 2.7.4.6
   ATP + UDP <=> ADP + UTP  (cytosol)
   Genes: WP_062122531.1

69. Ribonucleoside triphosphate reductase  UTP, EC 1.17.4.2
   Reduced thioredoxin + UTP => DUTP + H2O + Oxidized thioredoxin  (cytosol)
   Genes: WP_062129014.1

70. Nicotinate-nucleotide adenylyltransferase, EC 2.7.7.18
   ATP + H+ + Nicotinate D-ribonucleotide <=> Deamino-NAD+ + Diphosphate  (cytosol)
   Genes: WP_062126061.1

71. 5'-nucleotidase (CMP), EC 3.1.3.91
   CMP + H2O => Cytidine + Phosphate  (cytosol)
   Genes: WP_062127984.1 or WP_062127986.1 or WP_062128174.1

72. Cytidine deaminase, EC 3.5.4.5
   Cytidine + H+ + H2O => Ammonium + Uridine  (cytosol)
   Genes: WP_062125275.1

73. ATP:cytidine 5'-phosphotransferase, EC 2.7.1.48
   ATP + Cytidine => ADP + CMP + H+  (cytosol)
   Genes: WP_062126851.1

74. Cytidine kinase (GTP), EC 2.7.1.48
   Cytidine + GTP => CMP + GDP + H+  (cytosol)
   Genes: WP_062126851.1

75. 5'-nucleotidase (dAMP), EC 3.1.3.89
   DAMP + H2O => Deoxyadenosine + Phosphate  (cytosol)
   Genes: WP_062127986.1 or WP_062128174.1

76. 5'-nucleotidase (AMP), EC 3.1.3.5
   AMP + H2O => Adenosine + Phosphate  (cytosol)
   Genes: WP_062127984.1 or WP_062127986.1 or WP_062128174.1

77. Adenosine kinase, EC 2.7.1.74
   Adenosine + ATP => ADP + AMP + H+  (cytosol)
   Genes: WP_062122780.1 or WP_062124549.1

78. Nucleoside-triphosphatase (GTP), EC 3.6.5.6
   GTP + H2O => GDP + H+ + Phosphate  (cytosol)
   Genes: WP_062123613.1

79. Nucleoside triphosphate pyrophosphorylase (gtp), EC 3.6.1.8
   GTP + H2O => GMP + H+ + Diphosphate  (cytosol)
   Genes: WP_062122802.1

80. Ribonucleoside-diphosphate reductase (ADP), EC 1.17.4.1
   ADP + Reduced thioredoxin => DADP + H2O + Oxidized thioredoxin  (cytosol)
   Genes: WP_062122187.1

81. Ribonucleoside-diphosphate reductase (GDP), EC 1.17.4.1
   GDP + Reduced thioredoxin => DGDP + H2O + Oxidized thioredoxin  (cytosol)
   Genes: WP_062122187.1

82. Deoxyguanylate kinase (dGMP:ATP), EC 2.7.4.8
   ATP + DGMP <=> ADP + DGDP  (cytosol)
   Genes: WP_062126203.1

83. Nucleoside-diphosphate kinase (ATP:dGDP), EC 2.7.4.6
   ATP + DGDP <=> ADP + DGTP  (cytosol)
   Genes: WP_062122531.1

84. Nucleoside triphosphate pyrophosphorylase (dgtp), EC 3.6.1.19
   DGTP + H2O => DGMP + H+ + Diphosphate  (cytosol)
   Genes: WP_062122802.1

85. 5'-nucleotidase (dGMP), EC 3.1.3.89
   DGMP + H2O => Deoxyguanosine + Phosphate  (cytosol)
   Genes: WP_062127986.1 or WP_062128174.1

86. Nucleoside triphosphate tripolyhydrolase, EC 3.1.5.1
   DGTP + H2O => Deoxyguanosine + Inorganic triphosphate  (cytosol)
   Genes: WP_062123628.1

87. Ribonucleoside-diphosphate reductase (UDP), EC 1.17.4.1
   Reduced thioredoxin + UDP => DUDP + H2O + Oxidized thioredoxin  (cytosol)
   Genes: WP_062122187.1

88. Ribonucleoside triphosphate reductase  ATP, EC 1.17.4.2
   ATP + Reduced thioredoxin => DATP + H2O + Oxidized thioredoxin  (cytosol)
   Genes: WP_062129014.1

89. Ribonucleoside-triphosphate reductase (ATP) (flavodoxin)
   ATP + Flavodoxin (reduced) - obsolete => DATP + H2O + Flavodoxin (oxidized) - obsolete  (cytosol)

90. Ribonucleoside triphosphate reductase  GTP, EC 1.17.4.2
   GTP + Reduced thioredoxin => DGTP + H2O + Oxidized thioredoxin  (cytosol)
   Genes: WP_062129014.1

Genes: WP_062127254.1, WP_062122780.1, WP_062126093.1, WP_062124549.1, WP_062122377.1, WP_062124402.1, WP_062122778.1, WP_062123041.1, WP_062128768.1, WP_062125275.1, WP_062126851.1, WP_062122999.1, WP_062128148.1, WP_062126203.1, WP_062121951.1, WP_062122553.1, WP_062122928.1, WP_062123749.1, WP_062125774.1, WP_062122087.1, WP_062124796.1, WP_062127278.1, WP_062123702.1, WP_062122531.1, WP_062126061.1, WP_062122111.1, WP_062127986.1, WP_062128174.1, WP_062127984.1, WP_062123613.1, WP_062122802.1, WP_062122127.1, WP_062127778.1, WP_062123628.1, WP_062128085.1, WP_062122187.1, WP_062129014.1, WP_062123070.1, WP_062124801.1

Subsystem: Nucleotide Salvage Pathway